Organism: Raphanus raphanistrum
Source: PlantRegMap
Method: promoter scan with the factor's binding motif, no further support

Genes with the motif in their promoter (975):
RrC83_p11, RrC17242_p2, RrC7650_p2, RrC1432_p2, RrC57377_p1, RrC6347_p1, RrC4233_p2, RrC735_p8, RrC5054_p1, RrC31640_p1, RrC17802_p1, RrC11039_p1, RrC13638_p1, RrC446_p2, RrC22041_p1, RrC7858_p2, RrC25023_p1, RrC86_p13, RrC1877_p5, RrC755_p5, RrC984_p1, RrC1980_p3, RrC4166_p2, RrC1153_p4, RrC5755_p3,
RrC764_p1, RrC304_p5, RrC27044_p1, RrC8682_p1, RrC570_p6, RrC4417_p1, RrC240_p8, RrC1719_p2, RrC6596_p2, RrC9129_p1, RrC2325_p2, RrC13950_p1, RrC1575_p6, RrC12472_p1, RrC352_p3, RrC3989_p1, RrC1111_p6, RrC8540_p1, RrC121_p8, RrC21407_p1, RrC127_p7, RrC146_p9, RrC3253_p2, RrC12598_p2, RrC9571_p1,
RrC246_p5, RrC250_p1, RrC222_p8, RrC4283_p1, RrC2096_p6, RrC16644_p1, RrC27258_p1, RrC37_p3, RrC28020_p2, RrC1519_p3, RrC552_p2, RrC4302_p4, RrC1653_p1, RrC2098_p2, RrC2049_p2, RrC154_p6, RrC5173_p2, RrC24652_p1, RrC1171_p2, RrC12402_p2, RrC37333_p1, RrC6630_p3, RrC1568_p2, RrC291_p6, RrC141_p12,
RrC257_p3, RrC9429_p1, RrC18698_p2, RrC5475_p5, RrC1420_p7, RrC8020_p3, RrC15365_p1, RrC33_p5, RrC14638_p1, RrC1717_p1, RrC1195_p1, RrC1175_p2, RrC4855_p1, RrC2575_p1, RrC22671_p1, RrC3357_p1, RrC382_p3, RrC8_p10, RrC11524_p2, RrC4153_p1, RrC8051_p1, RrC10_p7, RrC6517_p1, RrC944_p7, RrC5127_p3,
RrC9694_p2, RrC1794_p4, RrC18860_p2, RrC6138_p2, RrC7250_p1, RrC1830_p2, RrC3415_p2, RrC433_p3, RrC4644_p1, RrC650_p4, RrC13029_p1, RrC10371_p2, RrC5080_p3, RrC3395_p4, RrC662_p6, RrC15769_p2, RrC55_p7, RrC20640_p1, RrC3011_p1, RrC1508_p2, RrC840_p2, RrC5777_p4, RrC5185_p1, RrC505_p3, RrC16522_p1,
RrC4767_p2, RrC1353_p3, RrC11930_p2, RrC1573_p1, RrC1076_p1, RrC4324_p2, RrC439_p2, RrC2341_p2, RrC531_p2, RrC1120_p6, RrC467_p4, RrC1036_p3, RrC13900_p2, RrC2597_p2, RrC2703_p3, RrC555_p5, RrC5809_p3, RrC45458_p1, RrC15640_p2, RrC10802_p1, RrC5087_p2, RrC8547_p4, RrC5909_p1, RrC2300_p6, RrC1148_p2,
RrC15549_p2, RrC54231_p1, RrC2117_p3, RrC27543_p1, RrC53696_p1, RrC1032_p1, RrC12778_p1, RrC6471_p2, RrC1710_p5, RrC27266_p1, RrC493_p3, RrC3529_p3, RrC530_p12, RrC1754_p4, RrC347_p2, RrC3648_p4, RrC18699_p1, RrC9857_p1, RrC15004_p1, RrC2096_p5, RrC1959_p4, RrC1305_p2, RrC36118_p1, RrC5646_p1, RrC8417_p1,
RrC7798_p2, RrC160_p3, RrC3191_p2, RrC1043_p1, RrC15620_p1, RrC85_p5, RrC1116_p3, RrC1054_p2, RrC11247_p1, RrC25924_p1, RrC18245_p1, RrC418_p8, RrC236_p2, RrC270_p4, RrC4957_p1, RrC6508_p1, RrC1027_p4, RrC1950_p6, RrC11275_p1, RrC941_p5, RrC5077_p2, RrC2723_p3, RrC1924_p6, RrC24755_p1, RrC5945_p3,
RrC17823_p1, RrC11557_p1, RrC11986_p2, RrC13926_p3, RrC324_p3, RrC21717_p1, RrC21327_p1, RrC9233_p2, RrC50_p1, RrC2241_p2, RrC11005_p1, RrC20262_p1, RrC1817_p2, RrC12626_p2, RrC816_p5, RrC2530_p3, RrC231_p4, RrC44620_p1, RrC1283_p6, RrC13_p2, RrC8326_p1, RrC28794_p1, RrC733_p1, RrC7754_p1, RrC668_p2,
RrC561_p5, RrC1030_p2, RrC8348_p1, RrC106_p4, RrC31336_p1, RrC1189_p2, RrC8067_p2, RrC612_p1, RrC7460_p4, RrC1951_p3, RrC2657_p1, RrC2367_p3, RrC2825_p4, RrC533_p4, RrC7844_p2, RrC7505_p2, RrC8002_p2, RrC5764_p1, RrC21214_p1, RrC8164_p2, RrC1403_p5, RrC951_p4, RrC4812_p3, RrC22755_p1, RrC2500_p4,
RrC715_p5, RrC2329_p3, RrC949_p2, RrC3465_p3, RrC1850_p2, RrC10541_p2, RrC983_p2, RrC3709_p3, RrC12637_p1, RrC1153_p6, RrC3223_p3, RrC11856_p1, RrC4974_p1, RrC2014_p3, RrC9745_p1, RrC224_p4, RrC635_p4, RrC1249_p4, RrC4196_p2, RrC10182_p2, RrC1668_p3, RrC980_p1, RrC3491_p1, RrC781_p1, RrC307_p5,
RrC4083_p1, RrC7139_p1, RrC126_p4, RrC2636_p2, RrC8098_p2, RrC2269_p2, RrC6244_p2, RrC4912_p1, RrC4218_p3, RrC3824_p1, RrC836_p1, RrC4447_p4, RrC5419_p3, RrC2783_p3, RrC11593_p1, RrC17325_p1, RrC24115_p1, RrC16857_p1, RrC20843_p1, RrC10826_p1, RrC5316_p1, RrC6577_p2, RrC936_p8, RrC10117_p1, RrC11791_p1,
RrC6957_p3, RrC1505_p3, RrC21645_p2, RrC17784_p1, RrC6315_p3, RrC47_p13, RrC12028_p2, RrC6726_p1, RrC22809_p1, RrC2254_p7, RrC11347_p2, RrC701_p9, RrC6340_p1, RrC8351_p1, RrC2311_p2, RrC1139_p1, RrC17440_p1, RrC6378_p2, RrC631_p2, RrC11759_p1, RrC23797_p2, RrC151_p6, RrC2259_p3, RrC350_p4, RrC5228_p4,
RrC3739_p2, RrC416_p8, RrC1752_p1, RrC4666_p2, RrC21168_p1, RrC2003_p6, RrC641_p5, RrC19372_p1, RrC4492_p3, RrC18258_p2, RrC3057_p1, RrC935_p3, RrC1167_p6, RrC7265_p1, RrC539_p7, RrC95_p1, RrC1917_p2, RrC7578_p2, RrC21700_p1, RrC1408_p1, RrC50_p5, RrC7716_p1, RrC22524_p1, RrC10954_p1, RrC16398_p1,
RrC1605_p4, RrC335_p7, RrC46138_p1, RrC235_p6, RrC139_p10, RrC582_p9, RrC224_p5, RrC9280_p1, RrC475_p4, RrC4712_p2, RrC14181_p1, RrC3488_p4, RrC12105_p1, RrC9368_p1, RrC1200_p2, RrC1590_p3, RrC1122_p5, RrC233_p4, RrC7347_p1, RrC4055_p2, RrC3908_p2, RrC3229_p3, RrC10727_p1, RrC2802_p1, RrC134_p10,
RrC4126_p2, RrC4766_p2, RrC54197_p1, RrC2393_p5, RrC163_p4, RrC394_p2, RrC8097_p1, RrC808_p3, RrC4953_p2, RrC1821_p2, RrC12402_p1, RrC43440_p1, RrC165_p8, RrC219_p4, RrC14106_p1, RrC6428_p1, RrC791_p7, RrC1838_p3, RrC1621_p4, RrC24335_p1, RrC442_p7, RrC17502_p1, RrC3816_p2, RrC2022_p1, RrC17365_p1,
RrC8824_p1, RrC866_p2, RrC30910_p1, RrC612_p3, RrC6572_p3, RrC331_p3, RrC5707_p2, RrC10310_p1, RrC767_p4, RrC976_p3, RrC107_p5, RrC4302_p5, RrC792_p4, RrC1702_p3, RrC8120_p3, RrC1738_p4, RrC961_p2, RrC19301_p1, RrC5968_p1, RrC6482_p3, RrC583_p5, RrC25_p1, RrC19010_p1, RrC4_p9, RrC466_p3,
RrC11332_p2, RrC17708_p1, RrC1458_p2, RrC524_p6, RrC53057_p1, RrC8189_p1, RrC7100_p1, RrC359_p8, RrC3877_p4, RrC695_p1, RrC15860_p2, RrC2646_p4, RrC1780_p2, RrC22370_p1, RrC1554_p6, RrC618_p5, RrC880_p2, RrC6409_p1, RrC4476_p2, RrC3767_p2, RrC2257_p4, RrC160_p2, RrC9970_p1, RrC538_p6, RrC290_p8,
RrC16316_p1, RrC1869_p6, RrC3402_p2, RrC10921_p2, RrC8978_p3, RrC3912_p2, RrC1450_p6, RrC2282_p3, RrC2132_p1, RrC25837_p1, RrC3841_p3, RrC2887_p4, RrC2796_p2, RrC932_p7, RrC9218_p3, RrC270_p2, RrC224_p1, RrC856_p4, RrC109_p4, RrC22295_p1, RrC9373_p2, RrC13220_p1, RrC6079_p1, RrC14648_p1, RrC1852_p3,
RrC13592_p1, RrC542_p2, RrC27869_p1, RrC2701_p4, RrC99_p9, RrC2456_p5, RrC2042_p2, RrC1033_p5, RrC4130_p3, RrC12493_p2, RrC9477_p3, RrC445_p3, RrC5687_p1, RrC17380_p1, RrC11284_p1, RrC1366_p3, RrC12269_p1, RrC1290_p1, RrC787_p4, RrC605_p3, RrC2556_p3, RrC4229_p2, RrC665_p3, RrC20636_p1, RrC4987_p2,
RrC3017_p2, RrC12232_p1, RrC9601_p1, RrC8135_p3, RrC1508_p3, RrC2199_p2, RrC6980_p1, RrC4483_p4, RrC5982_p1, RrC562_p5, RrC3093_p1, RrC391_p3, RrC350_p3, RrC35724_p1, RrC18345_p1, RrC9358_p2, RrC8_p7, RrC31755_p1, RrC10330_p1, RrC10581_p2, RrC38961_p1, RrC63_p1, RrC7144_p1, RrC512_p2, RrC1248_p1,
RrC7552_p1, RrC699_p2, RrC568_p7, RrC6734_p2, RrC1413_p2, RrC227_p8, RrC20514_p1, RrC370_p4, RrC4296_p2, RrC12155_p2, RrC7780_p2, RrC882_p3, RrC4924_p4, RrC4924_p5, RrC15149_p1, RrC847_p2, RrC267_p4, RrC1635_p5, RrC502_p1, RrC5591_p2, RrC19869_p1, RrC16729_p1, RrC281_p3, RrC468_p5, RrC25764_p1,
RrC3014_p1, RrC1034_p3, RrC200_p9, RrC26337_p1, RrC5810_p2, RrC4628_p2, RrC525_p8, RrC18921_p1, RrC12395_p2, RrC1267_p5, RrC20927_p1, RrC3076_p2, RrC79_p2, RrC173_p3, RrC12211_p1, RrC39_p5, RrC1568_p1, RrC16079_p1, RrC5594_p3, RrC21540_p2, RrC26601_p1, RrC11712_p1, RrC3375_p4, RrC4895_p2, RrC365_p11,
RrC1886_p3, RrC21204_p1, RrC235_p1, RrC2342_p2, RrC2893_p2, RrC7470_p1, RrC3544_p1, RrC5971_p1, RrC2637_p1, RrC559_p4, RrC4678_p1, RrC382_p4, RrC1095_p7, RrC1125_p1, RrC1426_p2, RrC11961_p2, RrC2081_p5, RrC3286_p2, RrC9691_p3, RrC2463_p5, RrC11712_p2, RrC125_p4, RrC3775_p2, RrC396_p10, RrC19953_p1,
RrC51473_p1, RrC2031_p5, RrC18044_p2, RrC41293_p1, RrC309_p1, RrC18965_p1, RrC2020_p2, RrC4529_p2, RrC4321_p3, RrC13258_p1, RrC1389_p5, RrC1083_p6, RrC26753_p1, RrC21110_p1, RrC18663_p1, RrC17042_p1, RrC1857_p4, RrC32833_p1, RrC394_p6, RrC5312_p1, RrC4912_p2, RrC97_p8, RrC625_p3, RrC7666_p1, RrC517_p3,
RrC1325_p4, RrC10828_p1, RrC1551_p3, RrC224_p3, RrC3660_p2, RrC9374_p1, RrC2031_p4, RrC681_p4, RrC834_p6, RrC1604_p2, RrC10562_p1, RrC7809_p1, RrC2358_p2, RrC40592_p1, RrC688_p6, RrC2778_p1, RrC175_p6, RrC1684_p1, RrC12701_p1, RrC2958_p3, RrC11272_p1, RrC14_p16, RrC14461_p2, RrC28020_p1, RrC1113_p2,
RrC5952_p2, RrC1479_p4, RrC6558_p2, RrC17874_p1, RrC18821_p1, RrC1345_p2, RrC1479_p5, RrC217_p8, RrC17743_p2, RrC17247_p1, RrC2127_p4, RrC20898_p1, RrC89_p2, RrC2286_p1, RrC4435_p2, RrC11827_p3, RrC1414_p1, RrC9888_p2, RrC2531_p5, RrC960_p1, RrC3757_p3, RrC8036_p4, RrC3795_p2, RrC635_p1, RrC1308_p5,
RrC7945_p2, RrC3905_p1, RrC1095_p6, RrC21_p7, RrC33140_p1, RrC2306_p2, RrC2095_p2, RrC7759_p2, RrC3704_p4, RrC33_p8, RrC474_p2, RrC22672_p1, RrC666_p5, RrC3773_p3, RrC11821_p2, RrC1005_p4, RrC1279_p1, RrC15_p17, RrC126_p5, RrC2214_p6, RrC3984_p2, RrC25_p10, RrC413_p11, RrC7113_p3, RrC4929_p1,
RrC3621_p2, RrC6298_p1, RrC12446_p1, RrC7224_p1, RrC13967_p1, RrC4861_p3, RrC4216_p1, RrC277_p7, RrC19342_p1, RrC20743_p1, RrC121_p2, RrC1418_p4, RrC2293_p1, RrC7335_p2, RrC824_p1, RrC5942_p4, RrC455_p7, RrC1162_p4, RrC248_p5, RrC377_p4, RrC2149_p2, RrC1096_p5, RrC1554_p5, RrC21615_p1, RrC2513_p2,
RrC22684_p1, RrC1021_p1, RrC9332_p2, RrC1172_p2, RrC748_p4, RrC17462_p1, RrC1167_p7, RrC1576_p1, RrC1305_p4, RrC31447_p1, RrC3395_p5, RrC4838_p2, RrC2893_p3, RrC17452_p1, RrC2211_p1, RrC4579_p2, RrC8378_p1, RrC861_p3, RrC893_p3, RrC11254_p1, RrC18197_p1, RrC106_p2, RrC614_p4, RrC237_p5, RrC376_p9,
RrC2887_p3, RrC1326_p2, RrC4666_p1, RrC20597_p1, RrC13551_p1, RrC3480_p2, RrC27046_p1, RrC857_p5, RrC9917_p1, RrC6340_p2, RrC3396_p3, RrC9979_p2, RrC22859_p1, RrC17763_p1, RrC1513_p3, RrC1589_p1, RrC2151_p2, RrC1108_p1, RrC2253_p1, RrC228_p4, RrC16209_p1, RrC18466_p1, RrC9571_p2, RrC1003_p3, RrC17805_p1,
RrC46136_p1, RrC2883_p3, RrC10564_p1, RrC439_p3, RrC17242_p3, RrC18678_p1, RrC172_p5, RrC7303_p1, RrC2545_p3, RrC7736_p2, RrC130_p3, RrC484_p5, RrC493_p1, RrC23307_p1, RrC632_p10, RrC63_p3, RrC2235_p2, RrC7870_p3, RrC1766_p1, RrC2565_p1, RrC6604_p3, RrC815_p6, RrC3149_p1, RrC7046_p1, RrC1590_p4,
RrC2634_p1, RrC4218_p2, RrC17475_p1, RrC13310_p3, RrC41537_p1, RrC25040_p1, RrC25755_p1, RrC1515_p3, RrC3856_p2, RrC6248_p2, RrC20073_p1, RrC5775_p2, RrC2919_p1, RrC2372_p3, RrC4619_p1, RrC8174_p1, RrC5524_p1, RrC354_p8, RrC36_p10, RrC1756_p1, RrC21272_p1, RrC14457_p1, RrC581_p3, RrC1876_p3, RrC4_p10,
RrC32284_p1, RrC9528_p1, RrC2471_p2, RrC8_p14, RrC30387_p1, RrC4794_p1, RrC3235_p1, RrC12146_p2, RrC7504_p3, RrC480_p3, RrC3233_p1, RrC36_p3, RrC538_p7, RrC59_p6, RrC35594_p1, RrC10996_p2, RrC2553_p1, RrC1738_p2, RrC1762_p3, RrC816_p3, RrC15702_p1, RrC2728_p1, RrC205_p3, RrC4179_p2, RrC8547_p3,
RrC1034_p2, RrC1622_p2, RrC16180_p1, RrC5027_p3, RrC303_p8, RrC182_p2, RrC490_p3, RrC2875_p4, RrC841_p5, RrC3529_p2, RrC18128_p2, RrC4450_p1, RrC3681_p2, RrC6898_p2, RrC425_p6, RrC25103_p1, RrC4917_p3, RrC14283_p1, RrC456_p4, RrC3008_p3, RrC5432_p5, RrC6786_p1, RrC13185_p1, RrC380_p14, RrC35363_p1,
RrC6132_p1, RrC13835_p1, RrC9462_p1, RrC201_p6, RrC5590_p3, RrC7044_p2, RrC2947_p2, RrC3485_p3, RrC200_p6, RrC5019_p1, RrC612_p7, RrC9913_p1, RrC4826_p1, RrC24495_p1, RrC1658_p2, RrC4258_p1, RrC302_p1, RrC1464_p5, RrC3148_p3, RrC176_p9, RrC1384_p2, RrC3994_p3, RrC2313_p3, RrC412_p2, RrC249_p12,
RrC375_p3, RrC6032_p1, RrC19022_p1, RrC99_p4, RrC1113_p3, RrC864_p3, RrC4539_p3, RrC21774_p1, RrC4262_p1, RrC8020_p2, RrC10992_p1, RrC12800_p1, RrC9021_p1, RrC678_p4, RrC3908_p5, RrC1200_p1, RrC4155_p2, RrC7892_p2, RrC645_p10, RrC12240_p1, RrC13915_p1, RrC6966_p2, RrC2067_p1, RrC2668_p4, RrC3847_p4,
RrC11563_p2, RrC25501_p1, RrC1191_p3, RrC4023_p3, RrC2783_p2, RrC4879_p1, RrC3338_p2, RrC4669_p1, RrC8732_p2, RrC15333_p1, RrC25238_p2, RrC7248_p2, RrC976_p2, RrC6452_p2, RrC29768_p1, RrC15869_p1, RrC6138_p3, RrC15957_p1, RrC9799_p3, RrC19407_p1, RrC12248_p2, RrC42082_p1, RrC1744_p2, RrC719_p6, RrC6790_p3,
RrC7569_p1, RrC1334_p3, RrC594_p4, RrC816_p4, RrC25_p7, RrC8886_p2, RrC262_p4, RrC137_p7, RrC24910_p1, RrC7592_p1, RrC749_p5, RrC10395_p1, RrC6328_p1, RrC2165_p2, RrC231_p3, RrC5423_p2, RrC27049_p1, RrC33667_p1, RrC1484_p4, RrC5372_p1, RrC8930_p2, RrC27313_p1, RrC5080_p2, RrC2646_p1, RrC15052_p1

Regulon: RrC19996_p1 targets
